Organism: Halomonas beimenensis. Proteins placed by automatic annotation (unreviewed entries).

Sub-pathway: L-valine from pyruvate
Step 1 of 4: acetolactate synthase (EC 2.2.1.6). Genes: BEI_3317 (A0A291PBM9), BEI_3318 (A0A291PBR3)
  2 pyruvate + H(+) = (2S)-2-acetolactate + CO2 [RHEA:25249]
Step 2 of 4: ketol-acid reductoisomerase (NADP(+)) (EC 1.1.1.86); ketol-acid reductoisomerase [NAD(P)(+)] (EC 1.1.1.383). Genes: ilvC (BEI_3314, A0A291PBT9)
  (2R)-2,3-dihydroxy-3-methylbutanoate + NADP(+) = (2S)-2-acetolactate + NADPH + H(+) [RHEA:22068]
  (2R,3R)-2,3-dihydroxy-3-methylpentanoate + NADP(+) = (S)-2-ethyl-2-hydroxy-3-oxobutanoate + NADPH + H(+) [RHEA:13493]
Step 3 of 4: dihydroxy-acid dehydratase (EC 4.2.1.9). Genes: ilvD1 (BEI_0609, A0A291P3X5)
  (2R)-2,3-dihydroxy-3-methylbutanoate = 3-methyl-2-oxobutanoate + H2O [RHEA:24809]
  (2R,3R)-2,3-dihydroxy-3-methylpentanoate = (S)-3-methyl-2-oxopentanoate + H2O [RHEA:27694]
Step 3 of 4: dihydroxy-acid dehydratase (EC 4.2.1.9). Genes: ilvD3 (BEI_2843, A0A291PAA2)
  (2R,3R)-2,3-dihydroxy-3-methylpentanoate = (S)-3-methyl-2-oxopentanoate + H2O [RHEA:27694]
  (2R)-2,3-dihydroxy-3-methylbutanoate = 3-methyl-2-oxobutanoate + H2O [RHEA:24809]
Step 4 of 4: branched-chain-amino-acid transaminase (EC 2.6.1.42). Genes: BEI_0379 (A0A291P398), ilvE (BEI_1489, A0A291P6F4)
  L-leucine + 2-oxoglutarate = 4-methyl-2-oxopentanoate + L-glutamate [RHEA:18321]
  L-valine + 2-oxoglutarate = 3-methyl-2-oxobutanoate + L-glutamate [RHEA:24813]
  L-isoleucine + 2-oxoglutarate = (S)-3-methyl-2-oxopentanoate + L-glutamate [RHEA:24801]

Pathway: L-valine biosynthesis (amino-acid biosynthesis) in Halomonas beimenensis.
